A KEGG organism pathway
Organism: Corynebacterium doosanense (Prokaryotes > Bacteria > Actinomycetota > Corynebacterium)
Genes are placed on KEGG's reference pathway by orthology. The organism may not use every step.

## Reactions
* L-Methionine => S-Adenosyl-L-methionine. Orthophosphate + Diphosphate + S-Adenosyl-L-methionine <=> ATP + L-Methionine + H2O (R00177, EC 2.5.1.6). Catalysed by S-adenosylmethionine synthetase: CDOO_07705.
* cis-beta-D-Glucosyl-2-hydroxycinnamate => cis-2-Hydroxycinnamate. cis-beta-D-Glucosyl-2-hydroxycinnamate + H2O <=> cis-2-Hydroxycinnamate + D-Glucose (R04998, EC 3.2.1.21). Catalysed by beta-glucosidase: CDOO_03115.
* 3-Dehydroshikimate => 3,5-Dehydroshikimate. 3-Dehydroshikimate + NADP+ <=> 3,5-Dehydroshikimate + NADPH + H+ (R12885, EC 1.1.1.25). Catalysed by shikimate dehydrogenase: CDOO_05720.

The pathway described above: Biosynthesis of various plant secondary metabolites - Corynebacterium doosanense
KEGG pathway cdo00999
Class: Metabolism > Biosynthesis of other secondary metabolites
